One subsystem of EMBL GEMs Moraxella cuniculi DSM 21768, a genome-scale metabolic model of Moraxella cuniculi DSM 21768: 8 reactions and 5 genes.
The model file names no subsystems; reactions are grouped by the subsystem or pathway that their identifiers have in BiGG, VMH, KEGG or MetaCyc, so a group may be only a fragment of its pathway.

- 2 Undecaprenyl-diphospho-N-acetylmuramoyl-(N-acetylglucosamine)-L-ala-D-glu-meso-2,6-diaminopimeloyl-D-ala-D-ala [cytosol] => 2 H+ [cytosol] + 2 Undecaprenyl diphosphate [cytosol] + Two linked disacharide pentapeptide murein units (uncrosslinked, middle of chain) [periplasm]. Murein polymerizing transglycosylase, encoded by WP_076554184.1 or WP_076555013.1 or WP_078310460.1 or (WP_076554184.1 and WP_076555955.1) or (WP_076555955.1 and WP_078310460.1).
- Two linked disacharide pentapeptide murein units (uncrosslinked, middle of chain) => D-Alanine + Two disacharide linked murein units, pentapeptide crosslinked tetrapeptide (A2pm->D-ala) (middle of chain) in the periplasm. Murein crosslinking transpeptidase 1A:(A2pm->D-ala) (periplasm), encoded by WP_076554184.1 or WP_076554527.1 or WP_078310460.1.
- H2O + Two disacharide linked murein units, pentapeptide crosslinked tetrapeptide (A2pm->D-ala) (middle of chain) => D-Alanyl-D-alanine + Two disacharide linked murein units, tripeptide crosslinked tetrapeptide (A2pm->D-ala) (middle of chain) in the periplasm. Murein L,D-carboxypeptidase (murein5px4p) (periplasm) (EC 3.4.17.13), no gene assigned.
- Two linked disacharide pentapeptide murein units (uncrosslinked, middle of chain) => D-Alanyl-D-alanine + Two disacharide linked murein units, pentapeptide corsslinked tripeptide (A2pm->A2pm) (middle of chain) in the periplasm. Murein crosslinking transpeptidase 1B:(A2pm->A2pm) (periplasm), encoded by WP_076554184.1 or WP_078310460.1.
- H2O + Two disacharide linked murein units, pentapeptide corsslinked tripeptide (A2pm->A2pm) (middle of chain) => D-Alanyl-D-alanine + Two disacharide linked murein units, tripeptide crosslinked tripeptide (A2pm->A2pm) (middle of chain) in the periplasm. Murein L,D-carboxypeptidase (murein5px3p) (periplasm) (EC 3.4.17.13), no gene assigned.
- Undecaprenyl-diphospho-N-acetylmuramoyl-(N-acetylglucosamine)-L-ala-D-glu-meso-2,6-diaminopimeloyl-D-ala-D-ala [cytosol] + Two linked disacharide pentapeptide murein units (uncrosslinked, middle of chain) [periplasm] => H+ [cytosol] + Undecaprenyl diphosphate [cytosol] + Three linked disacharide pentapeptide murein units (uncrosslinked, middle of chain) [periplasm]. Murein polymerizing transglycosylase 2 (three linked units), encoded by WP_076554184.1 or WP_076555013.1 or WP_078310460.1 or (WP_076554184.1 and WP_076555955.1) or (WP_076555955.1 and WP_078310460.1).
- Three linked disacharide pentapeptide murein units (uncrosslinked, middle of chain) => 2 D-Alanine + Three disacharide linked murein units (pentapeptide crosslinked tetrapeptide (A2pm->D-ala) tetrapeptide corsslinked tetrapeptide (A2pm->D-ala)) (middle of chain) in the periplasm. Murein crosslinking transpeptidase 1A:(A2pm->D-ala) (periplasm), encoded by WP_076554184.1 or WP_076554527.1 or WP_078310460.1.
- H2O + Three disacharide linked murein units (pentapeptide crosslinked tetrapeptide (A2pm->D-ala) tetrapeptide corsslinked tetrapeptide (A2pm->D-ala)) (middle of chain) => D-Alanine + Three disacharide linked murein units (tetrapeptide crosslinked tetrapeptide (A2pm->D-ala) & tetrapeptide corsslinked tetrapeptide (A2pm->D-ala)) (middle of chain) in the periplasm. Murein D,D-carboxypeptidase (murein5px4px4p) (periplasm) (EC 3.4.16.4), no gene assigned.

Genes: WP_076554184.1, WP_076554527.1, WP_078310460.1, WP_076555013.1, WP_076555955.1

Subsystem: Murein Biosynthesis